# Glycerolipid metabolism - Methylobacterium radiotolerans
KEGG pathway mrd00561
Organism: Methylobacterium radiotolerans (Prokaryotes > Bacteria > Alphaproteobacteria > Methylobacterium)
Genes are placed on KEGG's reference pathway by orthology. The organism may not use every step.
Class: Metabolism > Lipid metabolism

[Reactions]
* 1-Acyl-sn-glycerol 3-phosphate => Phosphatidate. Phosphatidate + CoA <=> 1-Acyl-sn-glycerol 3-phosphate + Acyl-CoA (R02241, EC 2.3.1.51). Catalysed by 1-acyl-sn-glycerol-3-phosphate acyltransferase: Mrad2831_2439, Mrad2831_3747.
* Glycerol => sn-Glycerol 3-phosphate. ATP + Glycerol <=> ADP + sn-Glycerol 3-phosphate (R00847, EC 2.7.1.30). Catalysed by glycerol kinase: Mrad2831_2178.
* Acyl phosphate + sn-Glycerol 3-phosphate => 1-Acyl-sn-glycerol 3-phosphate. Acyl phosphate + sn-Glycerol 3-phosphate <=> 1-Acyl-sn-glycerol 3-phosphate + Orthophosphate (R12241, EC 2.3.1.275). Catalysed by acyl phosphate:glycerol-3-phosphate acyltransferase: Mrad2831_0473.
* 1,2-Diacyl-sn-glycerol => Phosphatidate. ATP + 1,2-Diacyl-sn-glycerol <=> ADP + Phosphatidate (R02240, EC 2.7.1.107). Catalysed by diacylglycerol kinase (ATP): Mrad2831_0628.
* 1,2-Diacyl-sn-glycerol => 1,2-Diacyl-3-alpha-D-glucosyl-sn-glycerol. UDP-glucose + 1,2-Diacyl-sn-glycerol <=> UDP + 1,2-Diacyl-3-alpha-D-glucosyl-sn-glycerol (R10850, EC 2.4.1.337). Catalysed by 1,2-diacylglycerol 3-alpha-glucosyltransferase/glucuronosyltransferase: Mrad2831_3672.
* Glycerone => Glycerone phosphate. ATP + Glycerone <=> ADP + Glycerone phosphate (R01011, EC 2.7.1.29). Catalysed by glycerone kinase: Mrad2831_2889.
* D-Glyceraldehyde <=> D-Glycerate. D-Glyceraldehyde + NAD+ + H2O <=> D-Glycerate + NADH + H+ (R01752, EC 1.2.1.3). Catalysed by aldehyde dehydrogenase (NAD+): Mrad2831_3253, Mrad2831_4757, Mrad2831_4827.
* D-Glycerate => 2-Phospho-D-glycerate. D-Glycerate + ATP <=> 2-Phospho-D-glycerate + ADP (R08572, EC 2.7.1.165). Catalysed by glycerate 2-kinase: Mrad2831_0126.
* Acyl-[acyl-carrier protein] => Acyl phosphate. Acyl-[acyl-carrier protein] + Orthophosphate <=> Acyl phosphate + Acyl-carrier protein (R12240, EC 2.3.1.274). Catalysed by phosphate acyltransferase: Mrad2831_3969.

[Other genes on the map]
* Mrad2831_3865: Ceramide glucosyltransferase [K29114; EC 2.4.1.-]

[Compounds on the reference map, across all species]
UDP-glucose; Acyl-CoA; sn-Glycerol 3-phosphate; D-Glucose 1-phosphate; Glycerone phosphate; Glycerol; Fatty acid; Acyl-[acyl-carrier protein]; Glycerone; 3-Phospho-D-glycerate; D-Glycerate; Phosphatidate; Triacylglycerol; D-Glyceraldehyde; 2-Phospho-D-glycerate; 1,2-Diacyl-sn-glycerol; 1-Acyl-sn-glycerol 3-phosphate; 3-Hydroxypropanal; 1-Acylglycerol; Acyl phosphate; Propane-1,3-diol; 1,2-Diacyl-3-beta-D-galactosyl-sn-glycerol; 3-D-Glucosyl-1,2-diacylglycerol; 2-Acyl-3-O-(beta-D-galactosyl)-sn-glycerol; 1,2-Diacyl-3-[3-(alpha-D-N-acetylneuraminyl)-beta-D-galactosyl]-sn-glycerol; 3-beta-D-Galactosyl-sn-glycerol; Digalactosyl-diacylglycerol; Acyl1-monogalactosyl-diacylglycerol; Diglucosyldiacylglycerol; Glycerophosphoglycoglycerolipid; Lipoteichoic acid; 1,2-Diacyl-3-alpha-D-glucosyl-sn-glycerol; alpha-Kojibiosyldiacylglycerol; UDP-6-sulfoquinovose; Sulfoquinovosyldiacylglycerol; Glycerophosphoglycoglycerolipid; Lipoteichoic acid; 1,2-Diacyl-3-O-[beta-D-galactosyl-(1->6)-beta-D-galactosyl]-sn-glycerol

[Related pathways]
* Glycolysis / Gluconeogenesis; Fatty acid degradation; Glycerophospholipid metabolism
